3-chlorocatechol degradation in Caballeronia novacaledonica

Class: Aromatic compound metabolism. Proteins placed by automatic annotation (unreviewed entries).

Other members. Genes: NOV72_02778 (A0A2U3I5W1)
